AGORA2 Enterorhabdus mucosicola DSM 19490: Propanoate metabolism
Organism: Enterorhabdus mucosicola DSM 19490
4 reactions and 6 genes.

reaction | equation | compartment | EC | gene rule | PMID
Acetoacetyl Coenzyme A:Acetate Coa-Transferase | Acetoacetate + ATP + CoA -> Acetoacetyl-CoA + AMP + Diphosphate | cytosol | 6.2.1.16 | unknown gene and (G503_RS0102935 or G503_RS0107340 or G503_RS0106230) | -
Acetate Coenzyme A Ligase (ADP-Forming) | ATP + CoA + Propionate -> ADP + phosphate + Propanoyl-CoA | cytosol | 6.2.1.13 | G503_RS0102005 and unknown gene | -
Phosphate acetyltransferase | phosphate + Propanoyl-CoA -> CoA + Propanoyl phosphate | cytosol | 2.3.1.8 | G503_RS0102685 | -
Propionate kinase | ADP + Propanoyl phosphate <-> ATP + Propionate | cytosol | 2.7.2.1 | G503_RS0102690 | -

Genes: G503_RS0102935, G503_RS0107340, G503_RS0106230, G503_RS0102005, G503_RS0102690, G503_RS0102685